Organism: Halococcus hamelinensis 100A6. Proteins placed by automatic annotation (unreviewed entries).

Sub-pathway: L-valine from pyruvate
Step 1 of 4: acetolactate synthase (EC 2.2.1.6). Genes: C447_10955 (M0M0P8)
  2 pyruvate + H(+) = (2S)-2-acetolactate + CO2 [RHEA:25249]
Step 2 of 4: ketol-acid reductoisomerase (NADP(+)) (EC 1.1.1.86); ketol-acid reductoisomerase [NAD(P)(+)] (EC 1.1.1.383); ketol-acid reductoisomerase (NAD(+)) (EC 1.1.1.382). Genes: ilvC (C447_10945, M0LXQ5)
  (2R)-2,3-dihydroxy-3-methylbutanoate + NADP(+) = (2S)-2-acetolactate + NADPH + H(+) [RHEA:22068]
  (2R,3R)-2,3-dihydroxy-3-methylpentanoate + NADP(+) = (S)-2-ethyl-2-hydroxy-3-oxobutanoate + NADPH + H(+) [RHEA:13493]
  (2R)-2,3-dihydroxy-3-methylbutanoate + NAD(+) = (2S)-2-acetolactate + NADH + H(+) [RHEA:30627]
Step 3 of 4: dihydroxy-acid dehydratase (EC 4.2.1.9). Genes: ilvD (C447_14114, M0LUA1)
  (2R)-2,3-dihydroxy-3-methylbutanoate = 3-methyl-2-oxobutanoate + H2O [RHEA:24809]
  (2R,3R)-2,3-dihydroxy-3-methylpentanoate = (S)-3-methyl-2-oxopentanoate + H2O [RHEA:27694]
Step 4 of 4: branched-chain-amino-acid transaminase (EC 2.6.1.42). Genes: ilvE (C447_14681, M0LSK2)
  L-valine + 2-oxoglutarate = 3-methyl-2-oxobutanoate + L-glutamate [RHEA:24813]
  L-isoleucine + 2-oxoglutarate = (S)-3-methyl-2-oxopentanoate + L-glutamate [RHEA:24801]
  L-leucine + 2-oxoglutarate = 4-methyl-2-oxopentanoate + L-glutamate [RHEA:18321]

Not placed at a step:
Other members. Genes: C447_10950 (M0M004)

Pathway: L-valine biosynthesis (amino-acid biosynthesis) in Halococcus hamelinensis 100A6.
